# Tmem266
Organism: Mus musculus (translated from human by orthology)
Identifier: Q8BZB3
Protein name: Transmembrane protein 266

Regulation collected from pathway and interaction resources:
1. Ar (Androgen receptor) regulates transcription of Tmem266 [HTRIdb; PMID 20610535]
2. Binding partners, no direction known: A3KG93 [HINT, HuRI, IntAct; PMID 33961781, 32296183]